MapMan bin: Vesicle trafficking > endocytic trafficking > ESCRT-mediated sorting > ESCRT-I complex > component VPS37
Species: Dioscorea dumetorum
Database: MapMan bin assignment (PLAZA 5.0)
Identifier: 22.4.1.1.3
Parent bin: Vesicle trafficking > endocytic trafficking > ESCRT-mediated sorting > ESCRT-I complex

Genes assigned to this bin (2):
- DDU584G0020
- DDU689G0156
